Organism: Cucumis sativus
Source: MapMan bin assignment (MapMan store resource 536)

Genes assigned to this bin (1):
- csav3_1g036310

MapMan bin: RNA processing > pre-RNA splicing > U2-type-intron-specific major spliceosome > U2 small nuclear ribonucleoprotein particle (snRNP) > splicing factor 3B complex > component SF3B7/SAP14b
Identifier: 16.1.1.2.4.7
Parent bin: RNA processing > pre-RNA splicing > U2-type-intron-specific major spliceosome > U2 small nuclear ribonucleoprotein particle (snRNP) > splicing factor 3B complex
